# Sulfoquinovose metabolism - Aerophototrophica crusticola
KEGG pathway acru00566
Organism: Aerophototrophica crusticola (Prokaryotes > Bacteria > Alphaproteobacteria > Aerophototrophica)
Genes are placed on KEGG's reference pathway by orthology. The organism may not use every step.
Only part of this genome's gene assignments is listed here.

[Reactions]
  (2R)-3-Sulfolactate <=> 3-Sulfopyruvate. (2R)-3-Sulfolactate + NAD+ <=> 3-Sulfopyruvate + NADH + H+ (R07136, EC 1.1.1.37). Catalysed by malate dehydrogenase: mdh (HHL28_01245).
